Tyrosine, Tryptophan, and Phenylalanine Metabolism in Oceanobacillus oncorhynchi Oc5
Subsystem of EMBL GEMs Oceanobacillus oncorhynchi Oc5, a genome-scale metabolic model of Oceanobacillus oncorhynchi Oc5. It holds 21 reactions and 26 genes.
The model file names no subsystems; reactions are grouped by the subsystem or pathway that their identifiers have in BiGG, VMH, KEGG or MetaCyc, so a group may be only a fragment of its pathway.

reaction | equation | compartment | EC | gene rule | PMID
3-deoxy-D-arabino-heptulosonate 7-phosphate synthetase | D-Erythrose 4-phosphate + H2O + Phosphoenolpyruvate => 2-Dehydro-3-deoxy-D-arabino-heptonate 7-phosphate + Phosphate | cytosol | 2.5.1.54 | WP_042535500.1 | -
3-dehydroquinate synthase | 2-Dehydro-3-deoxy-D-arabino-heptonate 7-phosphate => 3-Dehydroquinate + Phosphate | cytosol | 4.2.3.4 | WP_042534144.1 | -
3-dehydroquinate dehydratase, irreversible | 3-Dehydroquinate => 3-Dehydroshikimate + H2O | cytosol | 4.2.1.10 | WP_042531303.1 | -
Shikimate dehydrogenase | 3-Dehydroshikimate + H+ + NADPH <=> NADP+ + Shikimate | cytosol | 1.1.1.282 | WP_042531305.1 or WP_042534875.1 | -
Shikimate kinase | ATP + Shikimate => ADP + H+ + Shikimate 5-phosphate | cytosol | 2.7.1.71 | WP_042530395.1 | -
3-phosphoshikimate 1-carboxyvinyltransferase | Phosphoenolpyruvate + Shikimate 5-phosphate <=> 5-O-(1-Carboxyvinyl)-3-phosphoshikimate + Phosphate | cytosol | 2.5.1.19 | WP_042534136.1 or WP_042535911.1 | -
Chorismate synthase | 5-O-(1-Carboxyvinyl)-3-phosphoshikimate => Chorismate + Phosphate | cytosol | 4.2.3.5 | WP_042534146.1 | -
Anthranilate synthase | Chorismate + L-Glutamine => Anthranilate + L-Glutamate + H+ + Pyruvate | cytosol | 4.1.3.27 | WP_042532185.1 or WP_042532998.1 or (WP_042532187.1 and WP_042532188.1) | -
Anthranilate phosphoribosyltransferase | Anthranilate + 5-Phospho-alpha-D-ribose 1-diphosphate => Diphosphate + N-(5-Phospho-D-ribosyl)anthranilate | cytosol | 2.4.2.18 | WP_042532185.1 | -
Phosphoribosylanthranilate isomerase (irreversible) | N-(5-Phospho-D-ribosyl)anthranilate => 1-(2-Carboxyphenylamino)-1-deoxy-D-ribulose 5-phosphate | cytosol | 5.3.1.24 | WP_042532181.1 | -
Indole-3-glycerol-phosphate synthase | 1-(2-Carboxyphenylamino)-1-deoxy-D-ribulose 5-phosphate + H+ => C'-(3-Indolyl)-glycerol 3-phosphate + CO2 + H2O | cytosol | 4.1.1.48 | WP_042532183.1 | -
Tryptophan synthase (indoleglycerol phosphate) | C'-(3-Indolyl)-glycerol 3-phosphate + L-Serine => Glyceraldehyde 3-phosphate + H2O + L-Tryptophan | cytosol | 4.2.1.20 | WP_042532178.1 and WP_042532180.1 | -
Tryptophan synthase (indoleglycerol phosphate) | C'-(3-Indolyl)-glycerol 3-phosphate => Glyceraldehyde 3-phosphate + Indole | cytosol | 4.2.1.20 | WP_042532178.1 | -
Tryptophan synthase (indole) | Indole + L-Serine => H2O + L-Tryptophan | cytosol | 4.2.1.20 | WP_042532180.1 | -
Phenylalanine transaminase | 2-Oxoglutarate + L-Phenylalanine <=> L-Glutamate + Phenylpyruvate | cytosol | 2.6.1.9 | WP_042528975.1 or WP_042532271.1 or WP_042532337.1 or WP_042533992.1 or WP_042534140.1 | -
Tyrosine transaminase | 2-Oxoglutarate + L-Tyrosine <=> 3-(4-Hydroxyphenyl)pyruvate + L-Glutamate | cytosol | 2.6.1.1, 2.6.1.5, 2.6.1.57 | WP_042528975.1 or WP_042532271.1 or WP_042532337.1 or WP_042534140.1 | -
Indolepyruvate ferredoxin oxidoreductase (phenylpyvurate) | CoA + Phenylpyruvate + Ferredoxin (oxidized form 4:2) <=> CO2 + H+ + Phenylacetyl-CoA + Ferredoxin (reduced form 4:2) | cytosol | - | - | -
Chorismate mutase | Chorismate => Prephenate | cytosol | 5.4.99.5 | WP_042528780.1 or WP_042534142.1 or WP_042535500.1 | -
Prephenate dehydrogenase | NAD+ + Prephenate => 3-(4-Hydroxyphenyl)pyruvate + CO2 + NADH | cytosol | 1.3.1.12 | WP_042534138.1 | -
Prephenate dehydratase | H+ + Prephenate => CO2 + H2O + Phenylpyruvate | cytosol | 4.2.1.91 | WP_042528780.1 or WP_042534376.1 | -
Indole 3 pyruvate decarboxylase | H+ + Indolepyruvate <=> CO2 + Indole 3 acetaldehyde | cytosol | 4.1.1.74 | - | -

Genes: WP_042532185.1, WP_042532998.1, WP_042532187.1, WP_042532188.1, WP_042528780.1, WP_042534142.1, WP_042535500.1, WP_042534146.1, WP_042534144.1, WP_042531303.1, WP_042532183.1, WP_042528975.1, WP_042532271.1, WP_042532337.1, WP_042533992.1, WP_042534140.1, WP_042534138.1, WP_042534376.1, WP_042532181.1, WP_042534136.1, WP_042535911.1, WP_042531305.1, WP_042534875.1, WP_042530395.1, WP_042532178.1, WP_042532180.1